MapMan bin: Protein modification > acetylation > NatB N-terminal acetylase complex
Species: Daucus carota
Database: MapMan bin assignment (PLAZA 5.0)
Identifier: 18.2.2
Parent bin: Protein modification > acetylation
Child terms with annotated genes: Protein modification > acetylation > NatB N-terminal acetylase complex > catalytic component NAA20 (1); Protein modification > acetylation > NatB N-terminal acetylase complex > auxiliary component NAA25 (1)

Protein modification > acetylation > NatB N-terminal acetylase complex > catalytic component NAA20 (1):
DCAR_012484

Protein modification > acetylation > NatB N-terminal acetylase complex > auxiliary component NAA25 (1):
- DCAR_018231
